Chlorella Ohadii GEM (fayazsoleymani/c_ohadii_GEM): Flavonoid biosynthesis
Organism: Chlorella ohadii
3 reactions and 2 genes.

reaction | equation | compartment | EC | gene rule | PMID
R07998: 5-deoxyleucopelargonidin:NADP+ 4-oxidoreductase | Garbanzol + H+ + NADPH => 5-Deoxyleucopelargonidin + NADP+ | endoplasmicReticulum | - | KAI7843560.1 | -
R07999: 5-deoxyleucocyanidin:NADP+ 4-oxidoreductase | Fustin + H+ + NADPH => Fisetinidol-4beta-ol + NADP+ | endoplasmicReticulum | - | KAI7843560.1 | -
R12264: S-adenosyl-L-methionine:xanthohumol 4-O-methyltransferase | xanthohumol + S-adenosyl-L-methionine => S-adenosyl-L-homocysteine + 4-O-Methylxanthohumol | cytoplasm | - | KAI7836602.1 | -

Genes: KAI7843560.1, KAI7836602.1